Pathway: Aminoacyl-tRNA biosynthesis - Salimicrobium sp. PL1-032A
KEGG pathway sapl00970
Organism: Salimicrobium sp. PL1-032A (Prokaryotes > Bacteria > Bacilli > Salimicrobium)
Genes are placed on KEGG's reference pathway by orthology. The organism may not use every step.
Only part of this genome's gene assignments is listed here.
Class: Genetic Information Processing > Translation

[Reactions]
- L-Tyrosine => L-Tyrosyl-tRNA(Tyr). ATP + L-Tyrosine + tRNA(Tyr) <=> AMP + Diphosphate + L-Tyrosyl-tRNA(Tyr) (R02918, EC 6.1.1.1). Catalysed by tyrosyl-tRNA synthetase: tyrS (U0355_05250).
- L-Alanine => L-Alanyl-tRNA. ATP + L-Alanine + tRNA(Ala) <=> AMP + Diphosphate + L-Alanyl-tRNA (R03038, EC 6.1.1.7). Catalysed by alanyl-tRNA synthetase: alaS (U0355_06040).
- L-Arginine => L-Arginyl-tRNA(Arg). ATP + L-Arginine + tRNA(Arg) <=> AMP + Diphosphate + L-Arginyl-tRNA(Arg) (R03646, EC 6.1.1.19). Catalysed by arginyl-tRNA synthetase: argS (U0355_02970), argS (U0355_12075).
- L-Asparagine => L-Asparaginyl-tRNA(Asn). ATP + L-Asparagine + tRNA(Asn) <=> AMP + Diphosphate + L-Asparaginyl-tRNA(Asn) (R03648, EC 6.1.1.22). Catalysed by asparaginyl-tRNA synthetase: asnS (U0355_07100).
- L-Asparaginyl-tRNA(Asn) => L-Aspartyl-tRNA(Asn). L-Asparaginyl-tRNA(Asn) + L-Glutamate + Orthophosphate + ADP <=> L-Aspartyl-tRNA(Asn) + L-Glutamine + ATP + H2O (R04212, EC 6.3.5.6). Catalysed by aspartyl-tRNA(Asn)/glutamyl-tRNA(Gln) amidotransferase subunit A: gatA (U0355_12400); aspartyl-tRNA(Asn)/glutamyl-tRNA(Gln) amidotransferase subunit B: gatB (U0355_12395); aspartyl-tRNA(Asn)/glutamyl-tRNA(Gln) amidotransferase subunit C: gatC (U0355_12405).
- L-Glutamate => L-Glutamyl-tRNA(Gln). ATP + L-Glutamate + tRNA(Gln) <=> AMP + Diphosphate + L-Glutamyl-tRNA(Gln) (R03651, EC 6.1.1.24). Catalysed by nondiscriminating glutamyl-tRNA synthetase: gltX (U0355_00375).
- Glutaminyl-tRNA => L-Glutamyl-tRNA(Gln). Glutaminyl-tRNA + L-Glutamate + Orthophosphate + ADP <=> L-Glutamyl-tRNA(Gln) + L-Glutamine + ATP + H2O (R03905, EC 6.3.5.7). Catalysed by aspartyl-tRNA(Asn)/glutamyl-tRNA(Gln) amidotransferase subunit A: gatA; aspartyl-tRNA(Asn)/glutamyl-tRNA(Gln) amidotransferase subunit B: gatB; aspartyl-tRNA(Asn)/glutamyl-tRNA(Gln) amidotransferase subunit C: gatC.
- Glycine => Glycyl-tRNA(Gly). ATP + Glycine + tRNA(Gly) <=> AMP + Diphosphate + Glycyl-tRNA(Gly) (R03654, EC 6.1.1.14). Catalysed by glycyl-tRNA synthetase alpha chain: glyQ (U0355_06290); glycyl-tRNA synthetase beta chain: glyS (U0355_06295).
- L-Histidine => L-Histidyl-tRNA(His). ATP + L-Histidine + tRNA(His) <=> AMP + Diphosphate + L-Histidyl-tRNA(His) (R03655, EC 6.1.1.21). Catalysed by histidyl-tRNA synthetase: hisS (U0355_05990).
- L-Isoleucine => L-Isoleucyl-tRNA(Ile). ATP + L-Isoleucine + tRNA(Ile) <=> AMP + Diphosphate + L-Isoleucyl-tRNA(Ile) (R03656, EC 6.1.1.5). Catalysed by isoleucyl-tRNA synthetase: ileS (U0355_13625).
- L-Leucine => L-Leucyl-tRNA. ATP + L-Leucine + tRNA(Leu) <=> AMP + Diphosphate + L-Leucyl-tRNA (R03657, EC 6.1.1.4). Catalysed by leucyl-tRNA synthetase: leuS (U0355_05035).
- L-Lysine => L-Lysyl-tRNA. ATP + L-Lysine + tRNA(Lys) <=> AMP + Diphosphate + L-Lysyl-tRNA (R03658, EC 6.1.1.6). Catalysed by lysyl-tRNA synthetase, class II: lysS (U0355_00505).
- L-Methionine => L-Methionyl-tRNA. ATP + L-Methionine + tRNA(Met) <=> AMP + Diphosphate + L-Methionyl-tRNA (R03659, EC 6.1.1.10). Catalysed by methionyl-tRNA synthetase: metG (U0355_00660).
- L-Methionyl-tRNA + 10-Formyltetrahydrofolate <=> Tetrahydrofolate + N-Formylmethionyl-tRNA (R03940, EC 2.1.2.9). Catalysed by methionyl-tRNA formyltransferase: fmt (U0355_07905).
- L-Phenylalanine => L-Phenylalanyl-tRNA(Phe). ATP + L-Phenylalanine + tRNA(Phe) <=> AMP + Diphosphate + L-Phenylalanyl-tRNA(Phe) (R03660, EC 6.1.1.20). Catalysed by phenylalanyl-tRNA synthetase alpha chain: pheS (U0355_05580); phenylalanyl-tRNA synthetase beta chain: pheT (U0355_05585).
- L-Threonine => L-Threonyl-tRNA(Thr). ATP + L-Threonine + tRNA(Thr) <=> AMP + Diphosphate + L-Threonyl-tRNA(Thr) (R03663, EC 6.1.1.3). Catalysed by threonyl-tRNA synthetase: thrS (U0355_05535).
- L-Tryptophan => L-Tryptophanyl-tRNA(Trp). ATP + L-Tryptophan + tRNA(Trp) <=> AMP + Diphosphate + L-Tryptophanyl-tRNA(Trp) (R03664, EC 6.1.1.2). Catalysed by tryptophanyl-tRNA synthetase: trpS (U0355_10895).
- L-Aspartate => L-Aspartyl-tRNA(Asp). tRNA(Asp) + L-Aspartate + ATP <=> L-Aspartyl-tRNA(Asp) + Diphosphate + AMP (R05577, EC 6.1.1.12). Catalysed by aspartyl-tRNA synthetase: aspS (U0355_05995).
- L-Glutamate => L-Glutamyl-tRNA(Glu). tRNA(Glu) + L-Glutamate + ATP <=> L-Glutamyl-tRNA(Glu) + Diphosphate + AMP (R05578, EC 6.1.1.24). Catalysed by nondiscriminating glutamyl-tRNA synthetase: gltX.

[Other genes on the map]
- U0355_00455: tRNA-Arg [K14219]
- U0355_11580: tRNA-Cys [K14222]
